Organism: Cucumis sativus
Source: MapMan bin assignment (MapMan store resource 536)

Galacturonosyltransferase (8):
csav3_2g028390 csav3_3g044870 csav3_4g001050 csav3_5g031980 csav3_5g034000 csav3_6g042530 csav3_7g028510 csav3_7g029710

Glucuronosyltransferase activities (6):
csav3_1g013130 csav3_2g005230 csav3_2g027830 csav3_6g014290 csav3_6g030950 csav3_6g041760

Xylosyltransferase activities (6):
csav3_3g035620, csav3_4g002200, csav3_3g048310, csav3_1g000040, csav3_3g048610, csav3_6g043470

MapMan bin: Cell wall organisation > hemicellulose > xylan > biosynthesis
Identifier: 21.2.2.1
Parent bin: Cell wall organisation > hemicellulose > xylan
Child terms with annotated genes: Cell wall organisation > hemicellulose > xylan > biosynthesis > galacturonosyltransferase (8); Cell wall organisation > hemicellulose > xylan > biosynthesis > glucuronosyltransferase activities (6); Cell wall organisation > hemicellulose > xylan > biosynthesis > xylosyltransferase activities (6)
